Transcription-Coupled Nucleotide Excision Repair (TC-NER)

Organism: Dictyostelium discoideum
Source: Reactome R-DDI-6781827; GO: transcription-coupled nucleotide-excision repair (GO:0006283)

Inferred computationally, by protein orthology, from the curated human pathway; names of forms and residue numbers follow that pathway's proteins.

Part of: Nucleotide Excision Repair
Sub-pathways:
- Formation of TC-NER Pre-Incision Complex (followed by: Dual incision in TC-NER)
- Dual incision in TC-NER (followed by: Gap-filling DNA repair synthesis and ligation in TC-NER)
- Gap-filling DNA repair synthesis and ligation in TC-NER

Evidence (PubMed): 11823795, 19023283, 3466163, 23906714, 24954209

Genes (sub-pathways included) (69): DDB_G0272740, DDB_G0278963, DDB_G0279177, DDB_G0287149, DDB_G0294290, DDB_G0294609, aqr, cdk7, csn1, csn2, csn3, csn4, csn5, csn6, csn7, csn8, culD, cycH, cypB, ercc1, ercc4, ercc6, ercc8, gtf2h1, gtf2h2, gtf2h3, gtf2h4, gtf2h5, isy1, mnat1, pcna, polD2, pold1, pole, pole2, pole3, polr2a, polr2b, polr2c, polr2d, polr2e, polr2f, polr2g, polr2h, polr2j, polr2k, polr2l, prp19, rbx1, repB, repD, repE, rfc1, rfc2, rfc3, rfc4, rfc5, rpb9, tcea1, ubqB, ubqD, ubqF, ubqG, ubqH, ubqI, ubqJ, ubqO, usp7, xab2